AGORA2 Bacillus cereus Rock3 28: Methionine and cysteine metabolism
Organism: Bacillus cereus Rock3 28
29 reactions and 35 genes.

- 2-Hydroxy-3-keto-5-methylthiopentenyl-1-phosphate → 2,3-diketo-5-methylthio-1-phosphopentane in the cytosol. 2-Hydroxy-3-keto-5-methylthiopentenyl-1-phosphate isomerase (EC 5.3.2.5), encoded by Bacillus_cereus_Rock3_28__.RAST.CDS.3994. MetaNetX MNXR20759.
- 2,3-diketo-5-methylthio-1-phosphopentane + H2O → 1,2-Dihydroxy-5-(Methylthio)Pent-1-En-3-One + H+ + phosphate in the cytosol. Acireductone Synthase (Homo Sapiens), encoded by Bacillus_cereus_Rock3_28__.RAST.CDS.3993. MetaNetX MNXR71471.
- 1,2-Dihydroxy-5-(Methylthio)Pent-1-En-3-One + O2 → 2-keto-4-methylthiobutyrate + Formate + H+ in the cytosol. Acireductone Dixoygenase 1 (Homo Sapiens), encoded by Bacillus_cereus_Rock3_28__.RAST.CDS.3991. MetaNetX MNXR81721.
- 2-keto-4-methylthiobutyrate + L-glutamate → 2-Oxoglutarate + L-methionine in the cytosol. 2-keto-4-methylthiobutyrate transamination (EC 2.6.1.5, 2.6.1.57), encoded by Bacillus_cereus_Rock3_28__.RAST.CDS.3995. KEGG R07396; MetaNetX MNXR95923.
- ATP + H2O + L-methionine → S-Adenosyl-L-methionine + phosphate + Diphosphate in the cytosol. Methionine Adenosyltransferase (EC 2.5.1.6), encoded by Bacillus_cereus_Rock3_28__.RAST.CDS.4752. Rhea 21083; KEGG R00177; MetaNetX MNXR101407.
- 5 Methyltetrahydropteroyltri L glutamate + S-Adenosyl-L-homocysteine + H+ ⇌ S-Adenosyl-L-methionine + Tetrahydropteroyltri L glutamate in the cytosol. Methyltransferase (EC 2.1.1.-), encoded by Bacillus_cereus_Rock3_28__.RAST.CDS.3896. MetaNetX MNXR29256.
- S-Adenosyl-L-methionine + DNA cytosine → S-Adenosyl-L-homocysteine + DNA 5-methylcytosine + H+ in the cytosol. S-Adenosyl-L-methionine DNA cytosine-5--methyltransferase, encoded by Bacillus_cereus_Rock3_28__.RAST.CDS.4318. MetaNetX MNXR59724.
- S-Adenosyl-L-homocysteine + H2O ⇌ Adenine + S-Ribosyl-L-homocysteine in the cytosol. S-adenosylhomocysteine nucleosidase reversible (EC 3.2.2.9), encoded by (Bacillus_cereus_Rock3_28__.RAST.CDS.1670 or Bacillus_cereus_Rock3_28__.RAST.CDS.2405 or Bacillus_cereus_Rock3_28__.RAST.CDS.2703 or Bacillus_cereus_Rock3_28__.RAST.CDS.2404 or Bacillus_cereus_Rock3_28__.RAST.CDS.4319) and (Bacillus_cereus_Rock3_28__.RAST.CDS.4319 or Bacillus_cereus_Rock3_28__.RAST.CDS.2404 or Bacillus_cereus_Rock3_28__.RAST.CDS.2405 or Bacillus_cereus_Rock3_28__.RAST.CDS.2703 or Bacillus_cereus_Rock3_28__.RAST.CDS.1670). MetaNetX MNXR579.
- S-Ribosyl-L-homocysteine → 4,5-dihydroxy-2,3-pentanedione + L-homocysteine in the cytosol. S-ribosylhomocysteine cleavage enzyme (EC 4.4.1.21), encoded by Bacillus_cereus_Rock3_28__.RAST.CDS.4720. MetaNetX MNXR4623.
- O-Acetyl-L-homoserine + Reduced thioredoxin + thiosulfate(2-) ⇌ Acetate + H+ + L-homocysteine + Sulfite + Oxidized thioredoxin in the cytosol. O-Acetyl-L-homoserine acetate-lyase (EC 2.5.1.49), encoded by Bacillus_cereus_Rock3_28__.RAST.CDS.5292 or Bacillus_cereus_Rock3_28__.RAST.CDS.4102. MetaNetX MNXR93985.
- O-Acetyl-L-serine + Reduced thioredoxin + thiosulfate(2-) ⇌ Acetate + L-cysteine + H+ + Sulfite + Oxidized thioredoxin in the cytosol. cysteine synthase (Thiosulfate) (EC 2.5.1.47), encoded by Bacillus_cereus_Rock3_28__.RAST.CDS.62 or Bacillus_cereus_Rock3_28__.RAST.CDS.1697 or Bacillus_cereus_Rock3_28__.RAST.CDS.2632. MetaNetX MNXR82091.
- L-cysteine + H2O → Hydrogen sulfide + Ammonium + Pyruvate in the cytosol. Cysteine Desulfhydrase (EC 4.4.1.1), encoded by Bacillus_cereus_Rock3_28__.RAST.CDS.4321 or (Bacillus_cereus_Rock3_28__.RAST.CDS.4819 or Bacillus_cereus_Rock3_28__.RAST.CDS.4101). MetaNetX MNXR82085.
- O-Acetyl-L-homoserine + Hydrogen sulfide → Acetate + H+ + L-homocysteine in the cytosol. O-acetylhomoserine (thiol)-lyase (EC 2.5.1.49), encoded by Bacillus_cereus_Rock3_28__.RAST.CDS.4102 or Bacillus_cereus_Rock3_28__.RAST.CDS.5292. MetaNetX MNXR30666.
- L-homocysteine + L-serine → L-cystathionine + H2O in the cytosol. Cystathionine Beta-Synthase (EC 4.2.1.22), encoded by Bacillus_cereus_Rock3_28__.RAST.CDS.4320. Rhea 10115; KEGG R01290; MetaNetX MNXR97019.
- L-cystathionine + H2O → 2-Oxobutanoate + L-cysteine + Ammonium in the cytosol. Cystathionine G-Lyase (EC 4.4.1.1), encoded by Bacillus_cereus_Rock3_28__.RAST.CDS.4321. Rhea 14008; KEGG R01001; MetaNetX MNXR97012.
- O-Acetyl-L-homoserine + L-cysteine → Acetate + L-cystathionine + H+ in the cytosol. O-Acetyl-L-homoserine succinate-lyase (adding cysteine) (EC 2.5.1.48), encoded by Bacillus_cereus_Rock3_28__.RAST.CDS.4102. MetaNetX MNXR79604.
- L-cystathionine + H2O → L-homocysteine + Ammonium + Pyruvate in the cytosol. cystathionine b-lyase (EC 4.4.1.8), encoded by Bacillus_cereus_Rock3_28__.RAST.CDS.4101 or Bacillus_cereus_Rock3_28__.RAST.CDS.4819. MetaNetX MNXR93712.
- 5-Methyltetrahydrofolate + L-homocysteine ⇌ H+ + L-methionine + 5,6,7,8-Tetrahydrofolate in the cytosol. 5-MethyltetrahydrofolateL-homocysteine S-methyltransferase (EC 2.1.1.13), encoded by Bacillus_cereus_Rock3_28__.RAST.CDS.6607 or Bacillus_cereus_Rock3_28__.RAST.CDS.4104. MetaNetX MNXR3495.
- L-Methionine Sulfoxide + Reduced thioredoxin ⇌ H2O + L-methionine + Oxidized thioredoxin in the cytosol. L-methionine-S-oxide reductase, reversible (EC 1.8.4.13, 1.8.4.14), encoded by Bacillus_cereus_Rock3_28__.RAST.CDS.1684 or Bacillus_cereus_Rock3_28__.RAST.CDS.5323. MetaNetX MNXR83306.
- 5 Methyltetrahydropteroyltri L glutamate + L-homocysteine → L-methionine + Tetrahydropteroyltri L glutamate in the cytosol. 5 methyltetrahydropteroyltriglutamate homocysteine S methyltransferase (EC 2.1.1.14), encoded by Bacillus_cereus_Rock3_28__.RAST.CDS.3896. MetaNetX MNXR7613.
- L-cysteine + O-Succinyl-L-homoserine ⇌ L-cystathionine + H+ + Succinate in the cytosol. O-succinylhomoserine lyase reversible (EC 4.2.99.9), encoded by Bacillus_cereus_Rock3_28__.RAST.CDS.4102. MetaNetX MNXR15065.
- O-Acetyl-L-serine + Hydrogen sulfide → Acetate + L-cysteine + H+ in the cytosol. cysteine synthase (EC 2.5.1.47), encoded by Bacillus_cereus_Rock3_28__.RAST.CDS.2632 or Bacillus_cereus_Rock3_28__.RAST.CDS.1697 or Bacillus_cereus_Rock3_28__.RAST.CDS.62. MetaNetX MNXR30965.
- Hydrogen sulfide + O-Succinyl-L-homoserine → H+ + L-homocysteine + Succinate in the cytosol. O-succinylhomoserine lyase (H2S), irreversible (EC 4.2.99.9), encoded by Bacillus_cereus_Rock3_28__.RAST.CDS.5292. MetaNetX MNXR32404.
- Acetyl-CoA + L-homoserine ⇌ O-Acetyl-L-homoserine + CoA in the cytosol. homoserine O-trans-acetylase (EC 2.3.1.31), encoded by Bacillus_cereus_Rock3_28__.RAST.CDS.4633. MetaNetX MNXR3046.
- L-homoserine + Succinyl-CoA → CoA + O-Succinyl-L-homoserine in the cytosol. homoserine O-succinyltransferase (EC 2.3.1.46), encoded by Bacillus_cereus_Rock3_28__.RAST.CDS.5291. MetaNetX MNXR3051.
- H2O + O-Succinyl-L-homoserine → 2-Oxobutanoate + H+ + Ammonium + Succinate in the cytosol. O-succinylhomoserine lyase (elimination), encoded by Bacillus_cereus_Rock3_28__.RAST.CDS.4102.
- Phosphoadenosine phosphosulfate + Reduced thioredoxin → 2 H+ + adenosine 3,5-bismonophosphate(4-) + Sulfite + Oxidized thioredoxin in the cytosol. RE3009C, encoded by Bacillus_cereus_Rock3_28__.RAST.CDS.1314 and Bacillus_cereus_Rock3_28__.RAST.CDS.1314. MetaNetX MNXR83571.
- Acetyl-CoA + L-serine → O-Acetyl-L-serine + CoA in the cytosol. Serine acetyltransferase (EC 2.3.1.30), encoded by Bacillus_cereus_Rock3_28__.RAST.CDS.85. MetaNetX MNXR4808.
- L-serine → Ammonium + Pyruvate in the cytosol. L-Serine Ammonia-Lyase Ec:4.3.1.17, encoded by (Bacillus_cereus_Rock3_28__.RAST.CDS.4086 or Bacillus_cereus_Rock3_28__.RAST.CDS.6483) and (Bacillus_cereus_Rock3_28__.RAST.CDS.6143 or Bacillus_cereus_Rock3_28__.RAST.CDS.4085 or Bacillus_cereus_Rock3_28__.RAST.CDS.6484). MetaNetX MNXR84190.

Genes: Bacillus_cereus_Rock3_28__.RAST.CDS.3896, Bacillus_cereus_Rock3_28__.RAST.CDS.1670, Bacillus_cereus_Rock3_28__.RAST.CDS.2405, Bacillus_cereus_Rock3_28__.RAST.CDS.2703, Bacillus_cereus_Rock3_28__.RAST.CDS.2404, Bacillus_cereus_Rock3_28__.RAST.CDS.4319, Bacillus_cereus_Rock3_28__.RAST.CDS.4102, Bacillus_cereus_Rock3_28__.RAST.CDS.5292, Bacillus_cereus_Rock3_28__.RAST.CDS.4318, Bacillus_cereus_Rock3_28__.RAST.CDS.4321, Bacillus_cereus_Rock3_28__.RAST.CDS.4819, Bacillus_cereus_Rock3_28__.RAST.CDS.4101, Bacillus_cereus_Rock3_28__.RAST.CDS.2632, Bacillus_cereus_Rock3_28__.RAST.CDS.1697, Bacillus_cereus_Rock3_28__.RAST.CDS.62, Bacillus_cereus_Rock3_28__.RAST.CDS.4320, Bacillus_cereus_Rock3_28__.RAST.CDS.3991, Bacillus_cereus_Rock3_28__.RAST.CDS.3993, Bacillus_cereus_Rock3_28__.RAST.CDS.3994, Bacillus_cereus_Rock3_28__.RAST.CDS.4633, Bacillus_cereus_Rock3_28__.RAST.CDS.5291, Bacillus_cereus_Rock3_28__.RAST.CDS.4752, Bacillus_cereus_Rock3_28__.RAST.CDS.1684, Bacillus_cereus_Rock3_28__.RAST.CDS.5323, Bacillus_cereus_Rock3_28__.RAST.CDS.6607, Bacillus_cereus_Rock3_28__.RAST.CDS.4104, Bacillus_cereus_Rock3_28__.RAST.CDS.1314, Bacillus_cereus_Rock3_28__.RAST.CDS.4720, Bacillus_cereus_Rock3_28__.RAST.CDS.85, Bacillus_cereus_Rock3_28__.RAST.CDS.3995, Bacillus_cereus_Rock3_28__.RAST.CDS.4086, Bacillus_cereus_Rock3_28__.RAST.CDS.6483, Bacillus_cereus_Rock3_28__.RAST.CDS.6143, Bacillus_cereus_Rock3_28__.RAST.CDS.4085, Bacillus_cereus_Rock3_28__.RAST.CDS.6484